CDP-diacylglycerol biosynthesis in Clostridium fermenticellae

Class: Phospholipid metabolism. Proteins placed by automatic annotation (unreviewed entries).

Sub-pathway: CDP-diacylglycerol from sn-glycerol 3-phosphate
Step 3 of 3: phosphatidate cytidylyltransferase (EC 2.7.7.41). Genes: D4Z93_05845 (A0A386H3E2)
  a 1,2-diacyl-sn-glycero-3-phosphate + CTP + H(+) = a CDP-1,2-diacyl-sn-glycerol + diphosphate [RHEA:16229]
